Pathway: Nucleotide excision repair - Companilactobacillus pabuli
KEGG pathway cpab03420
Organism: Companilactobacillus pabuli (Prokaryotes > Bacteria > Bacilli > Companilactobacillus)
The steps and any description are KEGG's general ones. This genome's genes are matched to them by orthology.
Class: Genetic Information Processing > Replication and repair

Nucleotide excision repair (NER) is a mechanism to recognize and repair bulky DNA damage caused by compounds, environmental carcinogens, and exposure to UV-light. In humans hereditary defects in the NER pathway are linked to at least three diseases: xeroderma pigmentosum (XP), Cockayne syndrome (CS), and trichothiodystrophy (TTD). The repair of damaged DNA involves at least 30 polypeptides within two different sub-pathways of NER known as transcription-coupled repair (TCR-NER) and global genome repair (GGR-NER). TCR refers to the expedited repair of lesions located in the actively transcribed strand of genes by RNA polymerase II (RNAP II). In GGR-NER the first step of damage recognition involves XPC-hHR23B complex together with XPE complex (in prokaryotes, uvrAB complex). The following steps of GGR-NER and TCR-NER are similar.

Genes:
  mfd (G6534_08540): transcription-repair coupling factor [K03723; EC 5.6.2.4]
  uvrA (G6534_02385): excinuclease ABC subunit UvrA [K03701]
  G6534_05125: ATP-binding cassette domain-containing protein [K03701]
  uvrB (G6534_02380): excinuclease ABC subunit UvrB [K03702]
  uvrC (G6534_04510): excinuclease ABC subunit UvrC [K03703]
  pcrA (G6534_01480): DNA helicase PcrA [K03657; EC 5.6.2.4]
  G6534_03030: ATP-dependent helicase [K03657; EC 5.6.2.4]
  G6534_08740: AAA family ATPase [K03657; EC 5.6.2.4]
  G6534_11350: AAA family ATPase [K03657; EC 5.6.2.4]
  polA (G6534_07020): DNA polymerase I [K02335; EC 2.7.7.7]
  ligA (G6534_01485): NAD-dependent DNA ligase LigA [K01972; EC 6.5.1.2]
  G6534_09130: ATP-dependent DNA helicase [K10844; EC 5.6.2.3]
